One carbon pool by folate in Mycolicibacterium canariasense
Subsystem of 228230.4 (emmamglass/ProbioticsAndWomensHealth), a genome-scale metabolic model of Mycolicibacterium canariasense. It holds 14 reactions and 19 genes.
The model file names no subsystems; reactions are grouped by the subsystem or pathway that their identifiers have in BiGG, VMH, KEGG or MetaCyc, so a group may be only a fragment of its pathway.
Identifiers like gom:D7316_02890 are KEGG genes, often of other species, which seem to stand in for this genome's matching genes.

reaction | equation | compartment | EC | gene rule | PMID
rxn30128_c: 10-Formyltetrahydrofolate:L-methionyl-tRNA N-formyltransferase | L-Methionyl-tRNA + 10-Formyltetrahydrofolate ⇌ N-Formylmethionyl-tRNA + H+ + Tetrahydrofolate | cytosol | 2.1.2.9 | gom:D7316_02890 or ean:Eab7_1776 or mkn:MKAN_04875 or myn:MyAD_12785 | -
rxn35343_c: N2-Formyl-N1-(5-phospho-D-ribosyl)glycinamide formyltransferase | Tetrahydrofolate + N-Formyl-GAR + 2 H+ ⇌ 5-10-Methenyltetrahydrofolate + GAR + H2O | cytosol | 2.1.2.2 | msa:Mycsm_00408 or mgi:Mflv_2039 or ado:A6F68_01775 or myn:MyAD_22045 | -
rxn35246_c: Methenyltetrahydrofolate Cyclohydrolase | H+ + 10-Formyltetrahydrofolate ⇌ H2O + 5-10-Methenyltetrahydrofolate | cytosol | 3.5.4.9 | sesp:BN6_59610 or myn:MyAD_07690 or plk:CIK06_19515 | -
rxn32777_c: Methylenetetrahydrofolate Dehydrogenase (Nadp+) | NADPH + 5-10-Methenyltetrahydrofolate ⇌ NADP + 5-10-Methylenetetrahydrofolate | cytosol | 1.5.1.5 | sesp:BN6_59610 or myn:MyAD_07690 or plk:CIK06_19515 | -
rxn35346_c: 5-Methyltetrahydrofolate:Nad+ Oxidoreductase | NADH + H+ + 5-10-Methylenetetrahydrofolate ⇌ NAD + 5-Methyltetrahydrofolate | cytosol | 1.5.1.20 | bbar:RHAL1_02630 | -
rxn31870_c: 5,10-methylenetetrahydrofolate reductase (FADH)-(NADP) | NADPH + H+ + 5-10-Methylenetetrahydrofolate ⇌ NADP + 5-Methyltetrahydrofolate | cytosol | 1.5.1.20 | bbar:RHAL1_02630 | -
rxn12649_c: 5,6,7,8-Tetrahydrofolate:Nadp+ Oxidoreductase | Folate + 2 NADPH + 2 H+ ⇌ 2 NADP + Tetrahydrofolate | cytosol | 1.5.1.3 | orn:DV701_17960 or mdx:BTO20_22300 | -
rxn30104_c: 5,6,7,8-tetrahydrofolate:NADP+ oxidoreductase | NADP + Tetrahydrofolate ⇌ NADPH + H+ + Dihydrofolate | cytosol | 1.5.1.3 | orn:DV701_17960 or mdx:BTO20_22300 | -
rxn01601_c: Dihydrofolate:NAD+ oxidoreductase | NAD + Dihydrofolate ⇌ NADH + H+ + Folate | cytosol | 1.5.1.3 | orn:DV701_17960 or mdx:BTO20_22300 | -
rxn14120_c: 5,6,7,8-Tetrahydrofolate:NAD+ oxidoreductase | 2 NAD + Tetrahydrofolate ⇌ 2 NADH + 2 H+ + Folate | cytosol | 1.5.1.3 | orn:DV701_17960 or mdx:BTO20_22300 | -
rxn01602_c: Dihydrofolate:NADP+ oxidoreductase | NADP + Dihydrofolate ⇌ NADPH + H+ + Folate | cytosol | 1.5.1.3 | orn:DV701_17960 or mdx:BTO20_22300 | -
rxn32434_c: 5,6,7,8-Tetrahydrofolate:NAD+ oxidoreductase | NADH + H+ + Dihydrofolate ⇌ NAD + Tetrahydrofolate | cytosol | 1.5.1.3 | orn:DV701_17960 or mdx:BTO20_22300 | -
rxn24149_c: RXN-6321 | 5-Formyltetrahydrofolate + H+ → H2O + 5-10-Methenyltetrahydrofolate | cytosol | 2.1.2.10 | lne:FZC33_26180 or mmas:MYMAC_006077 or myn:MyAD_17695 or nik:F5I99_18955 | -
rxn32228_c: 5-Formyltetrahydrofolate Cyclo-Ligase | ATP + 5-Formyltetrahydrofolate → ADP + Phosphate + 5-10-Methenyltetrahydrofolate | cytosol | 6.3.3.2 | mgro:FZ046_00420 | -